AGORA2 Desulfovibrio desulfuricans subsp desulfuricans DSM 642: Methionine and cysteine metabolism
Organism: Desulfovibrio desulfuricans subsp desulfuricans DSM 642
17 reactions and 15 genes.

reaction | equation | compartment | EC | gene rule | PMID
Methyltransferase | 5 Methyltetrahydropteroyltri L glutamate + S-Adenosyl-L-homocysteine + proton <=> S-Adenosyl-L-methionine + Tetrahydropteroyltri L glutamate | cytosol | 2.1.1.- | g.207114.CDS.1524 | -
Adenosylhomocysteinase | S-Adenosyl-L-homocysteine + Water <=> Adenosine + L-homocysteine | cytosol | 3.3.1.1 | g.207114.CDS.1011 or g.207114.CDS.1761 | -
O-Acetyl-L-homoserine acetate-lyase | O-Acetyl-L-homoserine + Reduced thioredoxin + thiosulfate(2-) <=> Acetate + proton + L-homocysteine + Sulfite + Oxidized thioredoxin | cytosol | 2.5.1.49 | g.207114.CDS.2597 or g.207114.CDS.1070 | -
cysteine synthase (Thiosulfate) | O-Acetyl-L-serine + Reduced thioredoxin + thiosulfate(2-) <=> Acetate + L-cysteine + proton + Sulfite + Oxidized thioredoxin | cytosol | 2.5.1.47 | g.207114.CDS.2849 or g.207114.CDS.1296 | -
Cysteine Desulfhydrase | L-cysteine + Water => Hydrogen sulfide + Ammonium + Pyruvate | cytosol | 4.4.1.1 | - | -
O-acetylhomoserine (thiol)-lyase | O-Acetyl-L-homoserine + Hydrogen sulfide => Acetate + proton + L-homocysteine | cytosol | 2.5.1.49 | g.207114.CDS.1070 or g.207114.CDS.2597 | -
Methionine Synthase | 5-Methyltetrahydrofolate + L-homocysteine => proton + L-methionine + 5,6,7,8-Tetrahydrofolate | cytosol | 2.1.1.13 | - | -
Methionine Adenosyltransferase | ATP + Water + L-methionine => S-Adenosyl-L-methionine + hydrogenphosphate + Diphosphate | cytosol | 2.5.1.6 | g.207114.CDS.1839 | -
L-methionine-S-oxide reductase, reversible | L-Methionine Sulfoxide + Reduced thioredoxin <=> Water + L-methionine + Oxidized thioredoxin | cytosol | 1.8.4.13, 1.8.4.14 | g.207114.CDS.2539 | -
5 methyltetrahydropteroyltriglutamate homocysteine S methyltransferase | 5 Methyltetrahydropteroyltri L glutamate + L-homocysteine => L-methionine + Tetrahydropteroyltri L glutamate | cytosol | 2.1.1.14 | g.207114.CDS.1524 | -
cysteine synthase | O-Acetyl-L-serine + Hydrogen sulfide => Acetate + L-cysteine + proton | cytosol | 2.5.1.47 | g.207114.CDS.2849 or g.207114.CDS.1296 | -
O-succinylhomoserine lyase (H2S), irreversible | Hydrogen sulfide + O-Succinyl-L-homoserine => proton + L-homocysteine + Succinate | cytosol | 4.2.99.9 | g.207114.CDS.2597 or g.207114.CDS.1070 | -
homoserine O-trans-acetylase | Acetyl-CoA + L-homoserine <=> O-Acetyl-L-homoserine + Coenzyme A | cytosol | 2.3.1.31 | g.207114.CDS.2041 | -
homoserine O-succinyltransferase | L-homoserine + Succinyl-CoA => Coenzyme A + O-Succinyl-L-homoserine | cytosol | 2.3.1.46 | g.207114.CDS.1720 | -
3-Mercaptopyruvate Sulfurtransferase | hydrogen cyanide + 3-mercaptopyruvate => proton + Pyruvate + thiocyanate | cytosol | 2.8.1.2 | g.207114.CDS.2252 | -
Serine acetyltransferase (EC 2.3.1.30) | Acetyl-CoA + L-serine => O-Acetyl-L-serine + Coenzyme A | cytosol | 2.3.1.30 | g.207114.CDS.2277 | -
L-Serine Ammonia-Lyase Ec:4.3.1.17 | L-serine => Ammonium + Pyruvate | cytosol | 4.3.1.17 | g.207114.CDS.2167 or g.207114.CDS.1637 | -

Genes: g.207114.CDS.1524, g.207114.CDS.1011, g.207114.CDS.1761, g.207114.CDS.1070, g.207114.CDS.2597, g.207114.CDS.2849, g.207114.CDS.1296, g.207114.CDS.2041, g.207114.CDS.1720, g.207114.CDS.2252, g.207114.CDS.1839, g.207114.CDS.2539, g.207114.CDS.2277, g.207114.CDS.2167, g.207114.CDS.1637